Transport, Outer Membrane in Hymenobacter roseosalivarius DSM 11622
Subsystem of EMBL GEMs Hymenobacter roseosalivarius DSM 11622, a genome-scale metabolic model of Hymenobacter roseosalivarius DSM 11622. It holds 25 reactions and 4 genes.
The model file names no subsystems; reactions are grouped by the subsystem or pathway that their identifiers have in BiGG, VMH, KEGG or MetaCyc, so a group may be only a fragment of its pathway.

- 2-Dehydro-D-gluconate [extracellular space] ⇌ 2-Dehydro-D-gluconate [periplasm]. Ketogluconate transport via diffusion  extracellular to periplasm, no gene assigned.
- 3-Oxoadipate [extracellular space] ⇌ 3-Oxoadipate [periplasm]. 3OXOADPt LPAREN ex RPAREN, no gene assigned.
- 4-Hydroxybenzaldehyde [extracellular space] ⇌ 4-Hydroxybenzaldehyde [periplasm]. 4-hydroxybenzaldehyde transport via diffusion (extracellular to periplasm), encoded by WP_084444114.1 or WP_084446275.1.
- 4-Hydroxybenzoate [extracellular space] ⇌ 4-Hydroxybenzoate [periplasm]. 4-Hydroxybenzoate transport (extracellular), encoded by WP_084444114.1 or WP_084446275.1.
- Adenosine [extracellular space] ⇌ Adenosine [periplasm]. Adenosine transport via diffusion (extracellular to periplasm), no gene assigned.
- Arsenate [extracellular space] ⇌ Arsenate [periplasm]. Arsenate transporter (extracellular to periplasm), encoded by WP_084444114.1 or WP_084446275.1.
- Benzaldehyde [periplasm] ⇌ Benzaldehyde [extracellular space]. Benzaldehyde transport via diffusion (Extra-organism to periplasm), encoded by WP_084444114.1 or WP_084446275.1.
- Catechol [extracellular space] ⇌ Catechol [periplasm]. Catechol transport via diffusion  extracellular to periplasm, no gene assigned.
- Deoxyadenosine [extracellular space] ⇌ Deoxyadenosine [periplasm]. Deoxyadenosine transport via diffusion (extracellular to periplasm), no gene assigned.
- Deoxycytidine [extracellular space] ⇌ Deoxycytidine [periplasm]. Deoxycytidine transport via diffusion (extracellular to periplasm), no gene assigned.
- Dodecanoate (n-C12:0) [extracellular space] → Dodecanoate (n-C12:0) [periplasm]. Fatty acid (dodecanoate) transport via facilitated irreversible diffusion (extracellular to periplasm), encoded by WP_084443813.1.
- Deoxyuridine [extracellular space] ⇌ Deoxyuridine [periplasm]. Deoxyuridine transport via diffusion (extracellular to periplasm), no gene assigned.
- Guanine [extracellular space] ⇌ Guanine [periplasm]. Guanine transport via diffusion (extracellular to periplasm), encoded by WP_084444114.1 or WP_084446275.1.
- Hexadecanoate (n-C16:0) [extracellular space] → Hexadecanoate (n-C16:0) [periplasm]. Hexadecanoate transport via facilitated irreversible diffusion (extracellular to periplasm), encoded by WP_084443813.1.
- Hexadecenoate (n-C16:1) [extracellular space] → Hexadecenoate (n-C16:1) [periplasm]. Hexadecenoate transport via facilitated irreversible diffusion (extracellular to periplasm), encoded by WP_084443813.1.
- 4-Hydroxyphenylacetate [extracellular space] ⇌ 4-Hydroxyphenylacetate [periplasm]. 4-hydroxyphenylacetate transport via diffusion (extracellular to periplasm), encoded by WP_084443689.1.
- Inosine [extracellular space] ⇌ Inosine [periplasm]. Inosine transport via diffusion (extracellular to periplasm), no gene assigned.
- KDO(2)-lipid IV(A) [periplasm] → KDO(2)-lipid IV(A) [extracellular space]. KDO(2)-lipid IV A transport via vector (periplasm to extracellular), no gene assigned.
- Octadecanoate (n-C18:0) [extracellular space] → Octadecanoate (n-C18:0) [periplasm]. Octadecanoate transport via facilitated irreversible diffusion (extracellular to periplasm), encoded by WP_084443813.1.
- Octadecenoate (n-C18:1) [extracellular space] → Octadecenoate (n-C18:1) [periplasm]. Octadecenoate (n-C18:1) transport via facilitated irreversible diffusion (extracellular to periplasm), encoded by WP_084443813.1.
- Oxalate [extracellular space] ⇌ Oxalate [periplasm]. Oxalate:Formate antiporter (extracellular to periplasm), encoded by WP_084444114.1 or WP_084446275.1.
- Toluene [extracellular space] ⇌ Toluene [periplasm]. Toluene  outer membrane porin transport, encoded by WP_084444114.1 or WP_084446275.1.
- Tetradecanoate (n-C14:0) [extracellular space] → Tetradecanoate (n-C14:0) [periplasm]. Tetradecanoate transport via facilitated irreversible diffusion (extracellular to periplasm), encoded by WP_084443813.1.
- Tetradecenoate (n-C14:1) [extracellular space] → Tetradecenoate (n-C14:1) [periplasm]. Tetradecenoate transport via facilitated irreversible diffusion (extracellular to periplasm), encoded by WP_084443813.1.
- Uridine [extracellular space] ⇌ Uridine [periplasm]. Uridine transport via diffusion (extracellular to periplasm), no gene assigned.